L-lysine degradation via saccharopine pathway in Acinetobacter qingfengensis

Class: Amino-acid degradation. Proteins placed by automatic annotation (unreviewed entries).

Sub-pathway: glutaryl-CoA from L-lysine
Step 6 of 6: dihydrolipoyllysine-residue succinyltransferase (EC 2.3.1.61). Genes: BJI46_07975 (A0A1E7REV5)
  N(6)-[(R)-dihydrolipoyl]-L-lysyl-[protein] + succinyl-CoA = N(6)-[(R)-S(8)-succinyldihydrolipoyl]-L-lysyl-[protein] + CoA [RHEA:15213]
